Riboflavin biosynthesis in Hydrocarboniclastica marina

Class: Cofactor biosynthesis. Proteins placed by automatic annotation (unreviewed entries).

Sub-pathway: 2-hydroxy-3-oxobutyl phosphate from D-ribulose 5-phosphate
Step 1 of 1: 3,4-dihydroxy-2-butanone-4-phosphate synthase (EC 4.1.99.12). Genes: ribB (soil367_03550, A0A4P7XE03)
  D-ribulose 5-phosphate = (2S)-2-hydroxy-3-oxobutyl phosphate + formate + H(+) [RHEA:18457]

Sub-pathway: 5-amino-6-(D-ribitylamino)uracil from GTP
Step 1 of 4: GTP cyclohydrolase II (EC 3.5.4.25). Genes: ribA (soil367_03960, A0A4P7XE46)
  GTP + 4 H2O = 2,5-diamino-6-hydroxy-4-(5-phosphoribosylamino)-pyrimidine + formate + 2 phosphate + 3 H(+) [RHEA:23704]
Step 2 of 4: diaminohydroxyphosphoribosylaminopyrimidine deaminase (EC 3.5.4.26); 5-amino-6-(5-phosphoribosylamino)uracil reductase (EC 1.1.1.193). Genes: ribD (soil367_03545, A0A4P7XH22)
  2,5-diamino-6-hydroxy-4-(5-phosphoribosylamino)-pyrimidine + H2O + H(+) = 5-amino-6-(5-phospho-D-ribosylamino)uracil + NH4(+) [RHEA:21868]
  5-amino-6-(5-phospho-D-ribitylamino)uracil + NADP(+) = 5-amino-6-(5-phospho-D-ribosylamino)uracil + NADPH + H(+) [RHEA:17845]

Sub-pathway: riboflavin from 2-hydroxy-3-oxobutyl phosphate and 5-amino-6-(D-ribitylamino)uracil
Step 1 of 2: 6,7-dimethyl-8-ribityllumazine synthase (EC 2.5.1.78). Genes: ribH (soil367_03555, A0A4P7XDV8)
  (2S)-2-hydroxy-3-oxobutyl phosphate + 5-amino-6-(D-ribitylamino)uracil = 6,7-dimethyl-8-(1-D-ribityl)lumazine + phosphate + 2 H2O + H(+) [RHEA:26152]
